Purine salvage in Siansivirga zeaxanthinifaciens CC-SAMT-1

Genome GCF_000941055.1 (Bacteroidota); 3 of 5 orthologous groups present.

- DeoD, Purine-nucleoside phosphorylase (COG0813; EC 2.4.2.1): AW14_RS10800 (WP_044638815.1, 232 aa)
- XapA, Purine nucleoside phosphorylase (COG0005; EC 2.4.2.1): AW14_RS01570 (WP_044637210.1, 270 aa)
- HptA, Hypoxanthine-guanine phosphoribosyltransferase (COG0634; EC 2.4.2.8): AW14_RS14615 (WP_084708726.1, 369 aa)
Not found in this genome: Apt (COG0503), Hpt1 (COG2236)
